Flavobacterium_frigidarium_S26_bc22_testmultiplegenomes (TheMEMOLab/SalmonMicrobialGenomeAtlas_SMGA): Vitamin B6 metabolism
Organism: Flavobacterium frigidarium
8 reactions and 6 genes.
The model file names no subsystems; reactions are grouped by the subsystem or pathway that their identifiers have in BiGG, VMH, KEGG or MetaCyc, so a group may be only a fragment of its pathway.

- H2O + O2 + Pyridoxamine 5'-phosphate -> Hydrogen peroxide + Ammonium + Pyridoxal 5'-phosphate in the cytosol. Pyridoxamine 5 phosphate oxygen oxidoreductase deaminating (EC 1.4.3.5), encoded by Flavobacterium_frigidarium_S26_bc22__testmultiplegenomes.RAST.CDS.3191.
- H2O + Pyridoxal 5'-phosphate -> Phosphate + Pyridoxal in the cytosol. pyridoxal 5 phosphate phosphohydrolase (EC 3.1.3.74), encoded by Flavobacterium_frigidarium_S26_bc22__testmultiplegenomes.RAST.CDS.1416.
- ATP + Pyridoxal -> H+ + ADP + Pyridoxal 5'-phosphate in the cytosol. ATP pyridoxal 5 phosphotransferase (EC 2.7.1.35), encoded by unknown gene.
- 2-Oxoglutarate + O-Phospho-4-hydroxy-L-threonine <-> L-Glutamate + 2-Oxo-3-hydroxy-4-phosphobutanoate in the cytosol. O Phospho 4 hydroxy L threonine 2 oxoglutarate aminotransferase (EC 2.6.1.52), encoded by Flavobacterium_frigidarium_S26_bc22__testmultiplegenomes.RAST.CDS.2697.
- H2O + O-Phospho-4-hydroxy-L-threonine -> Phosphate + 4-Hydroxy-L-threonine in the cytosol. O Phospho 4 hydroxy L threonine phospho lyase adding water (EC 4.2.3.1), encoded by Flavobacterium_frigidarium_S26_bc22__testmultiplegenomes.RAST.CDS.517.
- NAD+ + O-Phospho-4-hydroxy-L-threonine <-> H+ + NADH + amopbut_L in the cytosol. NAD dependent threonine 4 phosphate dehydrogenase (EC 1.1.1.262), encoded by Flavobacterium_frigidarium_S26_bc22__testmultiplegenomes.RAST.CDS.1932.
- 1-deoxy-D-xylulose 5-phosphate + 3a2opp -> 2 H2O + H+ + Phosphate + Pyridoxine 5'-phosphate in the cytosol. pyridoxine 5 phosphate synthase (EC 2.6.99.2), encoded by Flavobacterium_frigidarium_S26_bc22__testmultiplegenomes.RAST.CDS.2182.
- O2 + Pyridoxine 5'-phosphate -> Hydrogen peroxide + Pyridoxal 5'-phosphate in the cytosol. Pyridoxine 5 phosphate oxygen oxidoreductase (EC 1.4.3.5), encoded by Flavobacterium_frigidarium_S26_bc22__testmultiplegenomes.RAST.CDS.3191.